Shoot (tiller) formation and regulation of tiller angle

Organism: Medicago truncatula
Source: Plant Reactome R-MTR-9924451; GO: gravitropism (GO:0009630)

Inferred computationally, by protein orthology, from the curated rice pathway; names of forms and residue numbers follow that pathway's proteins.

Parent pathway: Shoot gravitropism: development, growth, and architecture of shoot in response to gravity

Steps (the source gives no order):

(1) Transcription of LIC
Outputs: LOC11445471
Location: nucleoplasm
Negative regulators: BZR/BES
Where:
  BZR/BES = any of LOC25482106, Homologues of BZR1 (LOC_Os01g10610)
  Homologues of BZR1 (LOC_Os01g10610) = any of LOC11415407, LOC11410403
Follows, from another pathway: Phospho BZR/BES is dephosphorylated (in Brassinosteroid signaling)

(2) Transcription of HSFA2D
Outputs: Homologues of HSFA2D
Location: nucleoplasm
Where:
  Homologues of HSFA2D = any of HSFA2D (gene42799), HSFA2D (LOC25485140), HSFA2D (LOC11434146)

(3) Transcription of WOX6
Outputs: Homologues of WOX6
Location: nucleoplasm
Negative regulators: OsHOX1-OsHOX28
Where:
  Homologues of WOX6 = any of WOX6 (LOC25495807), WOX6 (LOC11432649)
  OsHOX1-OsHOX28 = complex of Homologues of OsHOX1, Ghost homologue of OsHOX28
  Homologues of OsHOX1 = any of OsHOX1 (LOC11411907), OsHOX1 (LOC11438435)

(4) Expression of OsEXPA5
Outputs: Homologues of EXPB5
Location: basolateral plasma membrane
Where:
  Homologues of EXPB5 = any of EXPB5 (LOC11432754), EXPB5 (LOC25480356), EXPB5 (LOC25481431), EXPB5 (gene22665)

Members (15): LOC11410403, LOC11411907, LOC11415407, LOC11432649, LOC11432754, LOC11434146, LOC11438435, LOC11445471, LOC25480356, LOC25481431, LOC25482106, LOC25485140, LOC25495807, gene22665, gene42799